sulfite oxidation IV

Organism: Vitis vinifera
Source: GrapeCyc enzyme list, placed on PMN pathways by enzyme name (computationally predicted pathway/genome database)

Reaction steps:
1. sulfite + dioxygen + H2O => hydrogen peroxide + sulfate (EC 1.8.3.1; SULFITE-OXIDASE-RXN)
   enzyme: sulfite oxidase, encoded by Vitvi14g01551

Genes (1): Vitvi14g01551

Identifier: PWY-5326
Pathway class: Sulfite Oxidation
Evidence in the reference record: computational

Summary (from the reference record of this pathway):
General background: Sulfite is generated endogenously by the metabolism of sulfur-containing amino acids such as methionine and cysteine. In addition, sulfite is formed from sulfur dioxide, an environmental pollutant, and is provided exogenously, either as a constituent of certain fruits, or as a preservative in dried fruits, vegetables and wine [PMID 8586770] [PMID 16407262]. Sulfite in excess will cause damage to the organism, by breaking disulfide bridges (sulfitolysis), forming metabolic inhibitors such as hydroxysulfonates and interfere with the availability of essential cations required for nutrition. About the pathway: Sulfite oxidation is different in plants and animals. In vertebrates the role of sulfite oxidation lays in the detoxification of sulfite derived from the decomposition of sulfur-containing amino acids. Plants assimilate sulfur by reducing sulfate via sulfite to sulfide to form cysteine. One major point is the different location of sulfite oxidase (SO). The enzyme is found in vertebrates in the mitochondria whereas the plant SO has been localized to the peroxisome [PMID 15653809]. Sulfite oxidation constitutes a converse pathway to sulfate assimilation which has been found in chloroplasts. Therefore, peroxisomal sulfite detoxification solves the problem of having two counteracting pathways in the same cell compartment [PMID 16307306]. In contrast to its animal counterpart SO lacks the heme domain, hence being the only known Mo enzyme that possesses no other redox-active centers [PMID 11598126]. It has been demonstrated that the reaction catalyzed by sulfite oxidase involves the conversion of molecular oxygen into hydrogen peroxide [PMID 16407262]. While sulfite produced during the process of sulfate assimilation is fast converted into sulfide, SO has been discussed to serve as 'safety valve' to detoxify increased levels of sulfite [PMID 16307306] which would be harmful to plants. Under such conditions (high sulfite concentration) the catalase in the peroxisomes is inhibited and excess hydrogen peroxide adds sulfite oxidizing capacities in a non-enzymatically way, hence both enzymatic and non-enzymatic steps are involved in the sulfite oxidation in plants [PMID 16407262].
